AGORA2 Advenella mimigardefordensis DPN7: Arginine and proline metabolism
Organism: Advenella mimigardefordensis DPN7
17 reactions and 38 genes.

1. acetylornithine transaminase (ACOTA), EC 2.6.1.11
   N(2)-acetyl-L-ornithine + 2-Oxoglutarate <=> 2-acetamido-5-oxopentanoate + L-glutamate  (cytosol)
   Genes: MIM_RS01690

2. glutamate 5-kinase (GLU5K), EC 2.7.2.11
   ATP + L-glutamate => ADP + L-Glutamate 5-phosphate  (cytosol)
   Genes: MIM_RS15605

3. Glutamate-5-semialdehyde dehydrogenase, reversible (G5SDr), EC 1.2.1.41
   L-Glutamate 5-phosphate + H+ + NADPH <=> L-Glutamate 5-semialdehyde + NADP+ + phosphate  (cytosol)
   Genes: MIM_RS07745

4. ornithine transacetylase (ORNTAC), EC 2.3.1.35
   N(2)-acetyl-L-ornithine + L-glutamate <=> N-acetyl-L-glutamate(2-) + Ornithine  (cytosol)
   Genes: MIM_RS15580

5. acetylglutamate kinase (ACGK), EC 2.7.2.8
   N-acetyl-L-glutamate(2-) + ATP => N-acetyl-L-gamma-glutamyl phosphate(3-) + ADP  (cytosol)
   Genes: MIM_RS02830

6. ornithine cyclodeaminase (ORNCD), EC 4.3.1.12
   Ornithine => Ammonium + L-proline  (cytosol)
   Genes: MIM_RS17635 or MIM_RS21425 or MIM_RS21050

7. L-ProlineNADP+ 5-oxidoreductase (P5CRyr), EC 1.5.1.2
   NADP+ + L-proline <=> 1-Pyrroline-5-carboxylate + 2 H+ + NADPH  (cytosol)
   Genes: MIM_RS10040

8. L-ProlineNAD+ 5-Oxidoreductase (PRO1x), EC 1.5.1.2, 1.5.99.8
   NAD+ + L-proline => 1-Pyrroline-5-carboxylate + 2 H+ + NADH  (cytosol)
   Genes: MIM_RS10040

9. Proline Dehydrogenase (PROD2), EC 1.5.-.-, 1.5.99.8
   FAD + L-proline => 1-Pyrroline-5-carboxylate + FADH2 + H+  (cytosol)
   Genes: MIM_RS03415

10. allophanate hydrolase (ALPHNH), EC 3.5.1.54
   Allophanate + H2O + 3 H+ => 2 CO2 + 2 Ammonium  (cytosol)
   Genes: MIM_RS02940 and MIM_RS02935

11. arginine decarboxylase (ARGDC), EC 4.1.1.19
   L-arginine + H+ => agmatinium(2+) + CO2  (cytosol)
   Genes: MIM_RS17350

12. L-Erythro-4-Hydroxyglutamate:2-Oxoglutarate Aminotransferase (EHGLAT), EC 2.6.1.1
   2-Oxoglutarate + erythro-4-hydroxy-L-glutamate(1-) => 4-hydroxy-2-oxoglutarate(2-) + L-glutamate  (cytosol)
   Genes: MIM_RS21650 or MIM_RS20210 or MIM_RS19385 or MIM_RS16735 or MIM_RS04345 or MIM_RS06310 or MIM_RS04385 or MIM_RS21545 or MIM_RS14615 or MIM_RS10485 or MIM_RS01555

13. 2-dehydro-3-deoxy-phosphogluconate aldolase (DDPGA), EC 4.1.2.14
   4-hydroxy-2-oxoglutarate(2-) <=> glyoxylate + Pyruvate  (cytosol)
   Genes: MIM_RS20830 and MIM_RS20830

14. Proline dehydrogenase (trans-4-Hydroxy-L-proline) (PROD3), EC 1.5.99.8
   trans-4-hydroxy-L-proline + FAD <=> L-1-Pyrroline-3-hydroxy-5-carboxylate + FADH2 + H+  (cytosol)
   Genes: MIM_RS03415

15. Spermidine acetyltransferase (SPMDAT1), EC 2.3.1.57
   Acetyl-CoA + Spermidine => N(1)-acetylspermidinium(2+) + CoA + H+  (cytosol)
   Genes: MIM_RS18550

16. Spermidine acetyltransferase (N8) (SPMDAT2), EC 2.3.1.57, 2.6.1.29
   Acetyl-CoA + Spermidine => CoA + H+ + N(8)-acetylspermidinium(2+)  (cytosol)
   Genes: MIM_RS18550

17. urease (UREA), EC 3.5.1.5
   H2O + 2 H+ + Urea => CO2 + 2 Ammonium  (cytosol)
   Genes: ((MIM_RS11635 or MIM_RS14190) and (MIM_RS14200 or MIM_RS11620) and (MIM_RS11630 or MIM_RS14195)) or (MIM_RS11640 and (MIM_RS14175 or MIM_RS11650) and MIM_RS11615 and (MIM_RS14185 or MIM_RS11645))

Genes: MIM_RS02830, MIM_RS01690, MIM_RS02940, MIM_RS02935, MIM_RS17350, MIM_RS20830, MIM_RS21650, MIM_RS20210, MIM_RS19385, MIM_RS16735, MIM_RS04345, MIM_RS06310, MIM_RS04385, MIM_RS21545, MIM_RS14615, MIM_RS10485, MIM_RS01555, MIM_RS07745, MIM_RS15605, MIM_RS17635, MIM_RS21425, MIM_RS21050, MIM_RS15580, MIM_RS10040, MIM_RS03415, MIM_RS18550, MIM_RS11635, MIM_RS14190, MIM_RS14200, MIM_RS11620, MIM_RS11630, MIM_RS14195, MIM_RS11640, MIM_RS14175, MIM_RS11650, MIM_RS11615, MIM_RS14185, MIM_RS11645